Organism: Ceratophyllum demersum
Source: MapMan bin assignment (PLAZA 5.0)

Biosynthesis (50):
CDE10G0865, CDE02G0153, CDE07G0142, CDE04G2443, CDE02G1482, CDE06G2667, CDE06G2592, CDE06G1971, CDE05G3531, CDE06G1246, CDE06G1169, CDE05G3648, CDE05G2227, CDE10G0430, CDE04G1144, CDE02G2674, CDE05G1389, CDE10G0249, CDE11G0616, CDE05G0020, CDE06G1292, CDE02G3976, CDE02G1177, CDE06G2241, CDE04G1727,
CDE02G0754, CDE05G0167, CDE05G3554, CDE05G0875, CDE05G3005, CDE02G3185, CDE05G2036, CDE05G3177, CDE09G1327, CDE06G1135, CDE05G2736, CDE02G0327, CDE06G2725, CDE01G0580, CDE08G1467, CDE11G1009, CDE11G0675, CDE04G3709, CDE08G0980, CDE04G1405, CDE12G0602, CDE04G1077, CDE12G0923, CDE10G1239, CDE06G2398

Degradation (27):
CDE02G1500, CDE02G1637, CDE02G2546, CDE02G3026, CDE02G4785, CDE04G0895, CDE04G1269, CDE04G1539, CDE04G1603, CDE04G3754, CDE05G2033, CDE05G2830, CDE05G3213, CDE06G2538, CDE07G1390, CDE07G1438, CDE08G0180, CDE08G1062, CDE08G1237, CDE09G0162, CDE09G1015, CDE09G1125, CDE10G0085, CDE10G1072, CDE10G1197,
CDE11G0831, CDE12G0108

MapMan bin: Multi-process regulation > phosphatidylinositol and inositol phosphate system
Identifier: 27.5
Parent bin: Multi-process regulation
Child terms with annotated genes: Multi-process regulation > phosphatidylinositol and inositol phosphate system > biosynthesis (50); Multi-process regulation > phosphatidylinositol and inositol phosphate system > degradation (27)
